7-cyano-7-deazaguanine biosynthesis in Vreelandella rituensis

Class: Purine metabolism. Proteins placed by automatic annotation (unreviewed entries).

Member: 6-carboxytetrahydropterin synthase (EC 4.1.2.50). Genes: DU506_13815 (A0A368TXP4), DU506_05155 (A0A368U7L2)
  7,8-dihydroneopterin 3'-triphosphate + H2O = 6-carboxy-5,6,7,8-tetrahydropterin + triphosphate + acetaldehyde + 2 H(+) [RHEA:27966]
Member: 7-carboxy-7-deazaguanine synthase (EC 4.3.99.3). Genes: queE (DU506_13810, A0A368TXC8)
  6-carboxy-5,6,7,8-tetrahydropterin + H(+) = 7-carboxy-7-carbaguanine + NH4(+) [RHEA:27974]
Member: 7-cyano-7-deazaguanine synthase (EC 6.3.4.20). Genes: queC (DU506_13805, A0A368TW50)
  7-carboxy-7-carbaguanine + NH4(+) + 2 ATP = 7-cyano-7-carbaguanine + 2 AMP + 2 diphosphate + 2 H(+) [RHEA:27982]
